# Protein homeostasis > ubiquitin-proteasome system > ubiquitin-fold protein conjugation > ubiquitin conjugation (ubiquitylation) > ubiquitin-ligase E3 activities > U-Box E3 ligase activities > group-III ligase

Organism: Elaeis guineensis
Source: MapMan bin assignment (PLAZA 5.0)

Genes assigned to this bin (18):
p5.00_sc00004_p0333, p5.00_sc00008_p0262, p5.00_sc00012_p0118, p5.00_sc00012_p0122, p5.00_sc00024_p0038, p5.00_sc00026_p0098, p5.00_sc00043_p0019, p5.00_sc00043_p0020, p5.00_sc00043_p0021, p5.00_sc00043_p0027, p5.00_sc00080_p0074, p5.00_sc00164_p0037, p5.00_sc00182_p0004, p5.00_sc00182_p0014, p5.00_sc00182_p0015, p5.00_sc00236_p0024, p5.00_sc00317_p0008, p5.00_sc13970_p0001

Identifier: 19.2.2.1.4.2.2
Parent bin: Protein homeostasis > ubiquitin-proteasome system > ubiquitin-fold protein conjugation > ubiquitin conjugation (ubiquitylation) > ubiquitin-ligase E3 activities > U-Box E3 ligase activities
